Tyrosine metabolism in Megasphaera massiliensis NP3
Subsystem of AGORA2 Megasphaera massiliensis NP3, a genome-scale metabolic model of Megasphaera massiliensis NP3, version 2.01. It holds 3 reactions and 15 genes.
Reactions are grouped by the subsystem they have in other AGORA2 strains.

- NAD+ + Prephenate → 3-(4-hydroxyphenyl)pyruvate + CO2 + NADH in the cytoplasm. prephenate dehydrogenase (EC 1.3.1.12), encoded by TX77_RS12245.
- 2-Oxoglutarate + L-tyrosine ⇌ 3-(4-hydroxyphenyl)pyruvate + L-glutamate in the cytoplasm. Tyrosine Transaminase (EC 2.6.1.1, 2.6.1.5, 2.6.1.57, 2.6.1.9), encoded by TX77_RS03400 or TX77_RS12155 or TX77_RS07500 or TX77_RS03040 or TX77_RS00435 or TX77_RS04070 or TX77_RS10390 or TX77_RS04065 or TX77_RS04210 or TX77_RS12190 or TX77_RS08990 or TX77_RS08470 or TX77_RS11355 or TX77_RS08470 or TX77_RS11355 or TX77_RS10390 or TX77_RS12155 or (unknown gene and TX77_RS12605).
- NADP+ + Prephenate → 3-(4-hydroxyphenyl)pyruvate + CO2 + NADPH in the cytoplasm. PrephenateNADP+ oxidoreductase(decarboxylating) (EC 1.3.1.13), encoded by TX77_RS12245.